Organism: Panicum hallii
Source: MapMan bin assignment (PLAZA 5.0)

Genes assigned to this bin (2):
- Pahal.2G462000
- Pahal.9G452800

MapMan bin: Cellular respiration > pyruvate oxidation > mitochondrial pyruvate dehydrogenase complex > regulation > pyruvate dehydrogenase kinase
Identifier: 2.2.1.4.1
Parent bin: Cellular respiration > pyruvate oxidation > mitochondrial pyruvate dehydrogenase complex > regulation
